Organism: Streptomyces cahuitamycinicus. Proteins placed by automatic annotation (unreviewed entries).

Member: UDP-N-acetylglucosamine diphosphorylase (EC 2.7.7.23); glucosamine-1-phosphate N-acetyltransferase (EC 2.3.1.157). Genes: glmU (C1J00_40160, A0A2N8TCN3)
  N-acetyl-alpha-D-glucosamine 1-phosphate + UTP + H(+) = UDP-N-acetyl-alpha-D-glucosamine + diphosphate [RHEA:13509]
  alpha-D-glucosamine 1-phosphate + acetyl-CoA = N-acetyl-alpha-D-glucosamine 1-phosphate + CoA + H(+) [RHEA:13725]

Pathway: LPS lipid A biosynthesis (bacterial outer membrane biogenesis) in Streptomyces cahuitamycinicus.
